Pathway: O-Antigen nucleotide sugar biosynthesis - Brachypodium distachyon (stiff brome)
KEGG pathway bdi00541
Organism: Brachypodium distachyon (stiff brome) (Eukaryotes > Plants > Monocots > Grass family)
Genes are placed on KEGG's reference pathway by orthology. The organism may not use every step.
Class: Metabolism > Glycan biosynthesis and metabolism

## UDP-L-Rha biosynthesis, UDP-Glc => UDP-L-Rha (module M01021, complete in this genome)
Step 1: UDP-glucose => UDP-4-dehydro-6-deoxy-D-glucose. UDP-glucose <=> UDP-4-dehydro-6-deoxy-D-glucose + H2O (R00293, EC 4.2.1.76). Catalysed by UDP-glucose 4,6-dehydratase: 100829812, 100838476.
Step 2: UDP-4-dehydro-6-deoxy-D-glucose <=> UDP-4-keto-rhamnose (R08704, EC 1.1.1.-, 5.1.3.-). Catalysed by 3,5-epimerase/4-reductase: 100845999.
Step 3: UDP-4-keto-rhamnose => UDP-L-rhamnose. UDP-4-keto-rhamnose + NADPH + H+ <=> UDP-L-rhamnose + NADP+ (R08705, EC 1.1.1.-). Catalysed by 3,5-epimerase/4-reductase: 100845999.

## GDP-L-Fuc biosynthesis, GDP-Man => GDP-L-Fuc (module M01016, complete in this genome)
Step 1: GDP-mannose => GDP-4-dehydro-6-deoxy-D-mannose. GDP-mannose <=> GDP-4-dehydro-6-deoxy-D-mannose + H2O (R00888, EC 4.2.1.47). Catalysed by GDPmannose 4,6-dehydratase: 100833109.
Step 2: GDP-4-dehydro-6-deoxy-D-mannose => GDP-L-fucose. GDP-L-fucose + NADP+ <=> GDP-4-dehydro-6-deoxy-D-mannose + NADPH + H+ (R05692, EC 1.1.1.271). Catalysed by GDP-L-fucose synthase: 100839279.

## CMP-KDO biosynthesis, ribulose-5P => CMP-KDO (module M00063, partly present)
Step 1: D-Ribulose 5-phosphate <=> D-Arabinose 5-phosphate. D-Arabinose 5-phosphate <=> D-Ribulose 5-phosphate (R01530, EC 5.3.1.13). Catalysed by arabinose-5-phosphate isomerase: 100835111.
Step 2: D-Arabinose 5-phosphate => 3-Deoxy-D-manno-octulosonate 8-phosphate. 3-Deoxy-D-manno-octulosonate 8-phosphate + Orthophosphate <=> Phosphoenolpyruvate + D-Arabinose 5-phosphate + H2O (R03254, EC 2.5.1.55). Catalysed by 2-dehydro-3-deoxyphosphooctonate aldolase (KDO 8-P synthase): 100832198.
Step 3: 3-Deoxy-D-manno-octulosonate 8-phosphate => 3-Deoxy-D-manno-octulosonate. Reaction R03350. No gene is listed for this step.
Step 4: 3-Deoxy-D-manno-octulosonate => CMP-3-deoxy-D-manno-octulosonate. CTP + 3-Deoxy-D-manno-octulosonate <=> Diphosphate + CMP-3-deoxy-D-manno-octulosonate (R03351, EC 2.7.7.38). Catalysed by 3-deoxy-manno-octulosonate cytidylyltransferase (CMP-KDO synthetase): 100825597.

## Further reactions
  UDP-glucose => UDP-glucuronate. UDP-glucose + H2O + 2 NAD+ <=> UDP-glucuronate + 2 NADH + 2 H+ (R00286, EC 1.1.1.22). Catalysed by UDPglucose 6-dehydrogenase: 100833535, 100840467, 100841376.
  D-Mannose 1-phosphate <=> GDP-mannose. GTP + D-Mannose 1-phosphate <=> Diphosphate + GDP-mannose (R00885, EC 2.7.7.13). Catalysed by mannose-1-phosphate guanylyltransferase: 100822211, 100838729, 100844922.
  Ferricytochrome b5 => Ferrocytochrome b5. NADH + 2 Ferricytochrome b5 <=> NAD+ + 2 Ferrocytochrome b5 + H+ (R00100, EC 1.6.2.2). Catalysed by cytochrome-b5 reductase: 100829805, 100830606, 100841834.
  D-Glucose 1-phosphate <=> UDP-glucose. UTP + D-Glucose 1-phosphate <=> Diphosphate + UDP-glucose (R00289, EC 2.7.7.64, 2.7.7.9). Catalysed by UTP--glucose-1-phosphate uridylyltransferase: 100829721, 100830469; UDP-sugar pyrophosphorylase: 100845164; UTP---glucose-1-phosphate uridylyltransferase: 100826022.
  N-Acetyl-alpha-D-glucosamine 1-phosphate => UDP-N-acetyl-alpha-D-glucosamine. UTP + N-Acetyl-alpha-D-glucosamine 1-phosphate <=> Diphosphate + UDP-N-acetyl-alpha-D-glucosamine (R00416, EC 2.7.7.23). Catalysed by UDP-N-acetylglucosamine/UDP-N-acetylgalactosamine diphosphorylase: 100834220, 100837749.

## Modules complete in this genome
  GDP-L-Fuc biosynthesis, GDP-Man => GDP-L-Fuc (M01016)
  UDP-L-Rha biosynthesis, UDP-Glc => UDP-L-Rha (M01021)
